Pathway: O-Antigen repeat unit biosynthesis - Usitatibacter palustris
KEGG pathway upl00542
Organism: Usitatibacter palustris (Prokaryotes > Bacteria > Betaproteobacteria > Usitatibacter)
The steps and any description are KEGG's general ones. This genome's genes are matched to them by orthology.
Class: Metabolism > Glycan biosynthesis and metabolism

[Genes]
wecA (DSM104440_02507): Undecaprenyl-phosphate alpha-N-acetylglucosaminyl 1-phosphate transferase [K02851; EC 2.7.8.33, 2.7.8.35]
